Amino acid metabolism > serine group amino acid biosynthesis > cysteine
Lotus japonicus, MapMan bin assignment (MapMan store resource 543)

Identifier: 4.4.2
Parent bin: Amino acid metabolism > serine group amino acid biosynthesis
Child terms with annotated genes: Amino acid metabolism > serine group amino acid biosynthesis > cysteine > serine O-acetyltransferase (SAT) (3); Amino acid metabolism > serine group amino acid biosynthesis > cysteine > O-acetylserine sulfydrylase (OASS) (3)

Amino acid metabolism > serine group amino acid biosynthesis > cysteine > serine O-acetyltransferase (SAT) (3):
- lotjagi2g1v0356400
- lotjagi1g1v0017400
- lotjagi6g1v0145100

Amino acid metabolism > serine group amino acid biosynthesis > cysteine > O-acetylserine sulfydrylase (OASS) (3):
lotjagi2g1v0455300, lotjagi1g1v0778700, lotjagi4g1v0067900
